# Sulfur relay system - Streptomyces akebiae
KEGG pathway sakb04122
Organism: Streptomyces akebiae (Prokaryotes > Bacteria > Actinomycetota > Streptomyces)
The steps and any description are KEGG's general ones. This genome's genes are matched to them by orthology.
Class: Genetic Information Processing > Folding, sorting and degradation

Ubiquitin and ubiquitin-like proteins (Ubls) are signalling messengers that control many cellular functions, such as cell proliferation, apoptosis, and DNA repair. It is suggested that Ub-protein modification evolved from prokaryotic sulfurtransfer systems. Molybdenum cofactor (Moco) and thiamin are sulfur-containing cofactors whose biosynthesis includes a key sulfur transfer step that uses unique sulfur carrier proteins, MoaD and ThiS. Ubiquitin, MoaD, and ThiS are all structurally related proteins whose C-termini are activated through adenylation by homologous E1-like enzymes. s2T biosynthesis may share similar chemistry with Moco and thiamin synthesis. In Saccharomyces cerevisiae, Urm1 and Uba4 function as part of a ubl protein conjugation system, though they have sequence homology to bacterial sulfur-transfer enzymes and the ability to function in sulfur transfer.

Interactions and regulation (reference wiring, genes placed by orthology)
* K1J60_06310 [iscS]/K1J60_13300 [iscS]/K1J60_32890 [iscS] activates K1J60_11590 [TST]/K1J60_23685 [TST].
* K1J60_06310 [iscS]/K1J60_13300 [iscS]/K1J60_32890 [iscS] activates K1J60_06305 [tusA].
* K1J60_23670 [moaD]/K1J60_24235 [moaD]/K1J60_27355 [moaD] binds moeZ.
* K1J60_23670 [moaD]/K1J60_24235 [moaD]/K1J60_27355 [moaD] activates K1J60_14820 [MOCS2B].
* K1J60_06310 [iscS]/K1J60_13300 [iscS]/K1J60_32890 [iscS] activates moeZ.

Genes
* K1J60_06310: cysteine desulfurase [K04487; EC 2.8.1.7]
* K1J60_13300: cysteine desulfurase [K04487; EC 2.8.1.7]
* K1J60_32890: aminotransferase class V-fold PLP-dependent enzyme [K04487; EC 2.8.1.7]
* K1J60_11590: sulfurtransferase [K01011; EC 2.8.1.1, 2.8.1.2]
* K1J60_23685: sulfurtransferase [K01011; EC 2.8.1.1, 2.8.1.2]
* K1J60_06305: sulfurtransferase TusA family protein [K04085; EC 2.8.1.-]
* mnmA (K1J60_13285): tRNA 2-thiouridine(34) synthase MnmA [K00566; EC 2.8.1.13]
* K1J60_14820: molybdenum cofactor biosynthesis protein MoaE [K03635; EC 2.8.1.12]
* moaA (K1J60_08645): GTP 3',8-cyclase MoaA [K03639; EC 4.1.99.22]
* moaA (K1J60_35035): GTP 3',8-cyclase MoaA [K03639; EC 4.1.99.22]
* K1J60_23670: MoaD/ThiS family protein [K03636]
* K1J60_24235: MoaD/ThiS family protein [K03636]
* K1J60_27355: MoaD/ThiS family protein [K03636]
* moeZ (K1J60_14940): adenylyltransferase/sulfurtransferase MoeZ [K21147; EC 2.7.7.80, 2.7.7.-, 2.8.1.11, 2.8.1.-]
* moaC (K1J60_25655): cyclic pyranopterin monophosphate synthase MoaC [K03637; EC 4.6.1.17]
* thiS (K1J60_33125): sulfur carrier protein ThiS [K03154]
* K1J60_27360: cysteine synthase [K21148; EC 2.5.1.113]
* K1J60_27345: M67 family metallopeptidase [K21140; EC 3.13.1.6]
